Carbohydrate-active enzymes of one genome, by CAZy family (locus or protein name [GenBank protein]).
Glycoside Hydrolases (GH) in 2 proteins; GlycosylTransferases (GT) in 10 proteins; Carbohydrate Esterases (CE) in 1 proteins

GH23
  NM218_04645 (CoaE) [WBB36355.1]
GH73
  NM218_01920 [WBB37358.1]
GT2
  NM218_01635 [WBB37303.1]
  NM218_03600 [WBB37679.1]
GT4
  NM218_03620 [WBB37683.1]
  NM218_03480 [WBB37656.1]
GT28
  NM218_05505 (MurG) [WBB36506.1]
  NM218_01395 [WBB37265.1]
GT51
  NM218_05735 [WBB36552.1]
GT119
  NM218_07145 [WBB36810.1]
  NM218_05510 [WBB36507.1]
  NM218_03525 (RodA) [WBB37665.1]
CE4
  NM218_04900 [WBB36403.1]

Name of this entry: Parvimonas micra PM79KC-AC-2.